MapMan bin: Phytohormone action > jasmonic acid > perception and signal transduction > receptor complex
Species: Tripterygium wilfordii
Database: MapMan bin assignment (PLAZA 5.0)
Identifier: 11.7.2.1
Parent bin: Phytohormone action > jasmonic acid > perception and signal transduction
Child terms with annotated genes: Phytohormone action > jasmonic acid > perception and signal transduction > receptor complex > component COI (2); Phytohormone action > jasmonic acid > perception and signal transduction > receptor complex > component JAZ (4)

Phytohormone action > jasmonic acid > perception and signal transduction > receptor complex > component COI (2):
- TWI09G0590
- TWI73G0561

Phytohormone action > jasmonic acid > perception and signal transduction > receptor complex > component JAZ (4):
TWI63G1362, TWI34G1575, TWI32G0022, TWI59G0473
